A KEGG organism pathway
Organism: Halomonas piscis (Prokaryotes > Bacteria > other Gammaproteobacteria > Halomonas)
The steps and any description are KEGG's general ones. This genome's genes are matched to them by orthology.

[Genes]
* secY (P1P91_02350): preprotein translocase subunit SecY [K03076]
* secE (P1P91_02185): preprotein translocase subunit SecE [K03073]
* secG (P1P91_02840): preprotein translocase subunit SecG [K03075]
* secD (P1P91_04160): protein translocase subunit SecD [K03072]
* secF (P1P91_04155): protein translocase subunit SecF [K03074]
* yajC (P1P91_04165): preprotein translocase subunit YajC [K03210]
* yidC (P1P91_00425): membrane protein insertase YidC [K03217]
* secA (P1P91_07140): preprotein translocase subunit SecA [K03070; EC 7.4.2.8]
* secB (P1P91_14710): protein-export chaperone SecB [K03071]
* ffh (P1P91_03270): signal recognition particle protein [K03106; EC 3.6.5.4]
* ftsY (P1P91_03425): signal recognition particle-docking protein FtsY [K03110]
* P1P91_04805: ArsA family ATPase [K01551; EC 7.3.2.7, 7.3.-.-]
* tatA (P1P91_12810): Sec-independent protein translocase subunit TatA [K03116]
* tatB (P1P91_12815): Sec-independent protein translocase protein TatB [K03117]
* tatC (P1P91_12820): twin-arginine translocase subunit TatC [K03118]
* lepB (P1P91_07440): signal peptidase I [K03100; EC 3.4.21.89]
* lspA (P1P91_02620): signal peptidase II [K03101; EC 3.4.23.36]

The pathway described above: Protein export - Halomonas piscis
KEGG pathway hpis03060
Class: Genetic Information Processing > Folding, sorting and degradation
